# Vesicle trafficking > endocytic trafficking > ubiquitylated cargo adaptation

Organism: Marchantia polymorpha
Source: MapMan bin assignment (MapMan store resource 538)

Vesicle trafficking > endocytic trafficking > ubiquitylated cargo adaptation > ubiquitin adaptor protein (TOL) (2):
- mapoly0027s0043
- mapoly0065s0071

Vesicle trafficking > endocytic trafficking > ubiquitylated cargo adaptation > cargo deubiquitination (2):
mapoly0004s0114 mapoly0179s0015

Identifier: 22.3.2
Parent bin: Vesicle trafficking > endocytic trafficking
Child terms with annotated genes: Vesicle trafficking > endocytic trafficking > ubiquitylated cargo adaptation > ubiquitin adaptor protein (TOL) (2); Vesicle trafficking > endocytic trafficking > ubiquitylated cargo adaptation > cargo deubiquitination (2)
